A KEGG organism pathway
Organism: Candidatus Nitronauta litoralis (Prokaryotes > Bacteria > Nitrospinota > Nitronauta)
Projected from a reference pathway through KEGG orthologs, so not all of it need apply to this organism.
Only part of this genome's gene assignments is listed here.

## Interactions and regulation (reference wiring, genes placed by orthology)
  Key: -> activation, -| inhibition, => induced expression, =| repressed expression, --- binding, -+- dissociation, ..> indirect effect, -/- lost interaction, ... state change.
  beta-Lactam antibiotics -| G3M70_15005 [mrcA]; mrdA; G3M70_01685 [ftsI]; the complex of G3M70_10095 [acrB] + G3M70_10100 [acrA]
  beta-Lactam antibiotics -> G3M70_02500 [oppA]/G3M70_14855 [oppB]/G3M70_14860 [oppC] (indirect effect)
  G3M70_02500 [oppA]/G3M70_14855 [oppB]/G3M70_14860 [oppC] -> nagZ (indirect effect)

## Genes
  nagZ (G3M70_04940): beta-N-acetylhexosaminidase [K01207; EC 3.2.1.52]
  G3M70_10100: efflux RND transporter periplasmic adaptor subunit [K03585]
  G3M70_01685: penicillin-binding protein 2 [K03587; EC 3.4.16.4]
  G3M70_15005: PBP1A family penicillin-binding protein [K05366; EC 2.4.99.28, 3.4.16.4]
  mrdA (G3M70_00735): penicillin-binding protein 2 [K05515; EC 3.4.16.4]
  G3M70_02500: oligopeptide transport system substrate-binding protein [K15580]
  G3M70_14855: oligopeptide transport system permease protein [K15581]
  G3M70_14860: oligopeptide transport system permease protein [K15582]
  G3M70_10095: multidrug efflux RND transporter permease subunit [K18138]

Name of this pathway: beta-Lactam resistance - Candidatus Nitronauta litoralis
KEGG pathway nli01501
Class: Human Diseases > Drug resistance: antimicrobial

The beta-lactam antibiotics are the most widely used group of antibiotics, which exert their effect by interfering with the structural crosslinking of peptidoglycans in bacterial cell walls. Over the past decades, a rapid increase in the number of beta-lactam-resistant clinical isolates is observed. Bacterial resistance to beta-lactam antibiotics can be achieved by any of the following strategies: producing inactivating enzymes called beta-lactamases, altering the beta-lactam targets of penicillin-binding proteins (PBPs), reducing transport of beta-lactams into the periplasmic space via changes in porins, and using the mechanisms for exclusion of beta-lactams by way of efflux pumps. Resistance may result from intrinsic properties of organisms, through gene mutations, and through plasmid- and transposon-specified genes.
